Pathway: Cationic antimicrobial peptide (CAMP) resistance - Pseudomonas knackmussii
KEGG pathway pkc01503
Organism: Pseudomonas knackmussii (Prokaryotes > Bacteria > other Gammaproteobacteria > Pseudomonas)
Genes are placed on KEGG's reference pathway by orthology. The organism may not use every step.
Class: Human Diseases > Drug resistance: antimicrobial

Interactions and regulation (reference wiring, genes placed by orthology):
- Key: -> activation, -| inhibition, => induced expression, =| repressed expression, --- binding, -+- dissociation, ..> indirect effect, -/- lost interaction, ... state change.
- C18G peptide -> PKB_1776 [phoQ]
- PKB_1776 [phoQ] -> phoP
- phoP => arnb3; arnC; arnA; arnD; arnT2; PKB_4724 [arnE]; PKB_4725 [arnF]
- PKB_1669 [cpxR] => amiA/PKB_5259 [amiABC]; PKB_1415 [degP]; dsbA; ppiA
- mexA group (mexA, PKB_0880 [acrA], PKB_4844 [acrA], PKB_2960 [acrA]) --- mexB/bepe3/PKB_0879 [acrB]
- the complex of mexA group + mexB/bepe3/PKB_0879 [acrB] --- PKB_5288 [tolC]/PKB_2959 [tolC]
- lpxA -> KDO2-lipid A

Genes:
- PKB_1776: two-component sensor PhoQ [K07637; EC 2.7.13.3]
- phoP (PKB_1775): Virulence transcriptional regulatory protein phoP [K07660]
- arnb3 (PKB_4719): UDP-4-amino-4-deoxy-L-arabinose--oxoglutarateaminotransferase [K07806; EC 2.6.1.87]
- arnC (PKB_4720): Undecaprenyl-phosphate 4-deoxy-4-formamido-L-arabinose transferase [K10012; EC 2.4.2.53]
- arnA (PKB_4721): Bifunctional polymyxin resistance protein ArnA [K10011; EC 2.1.2.13, 1.1.1.305]
- arnD (PKB_4722): putative 4-deoxy-4-formamido-L-arabinose-phosphoundecaprenol deformylase ArnD [K13014; EC 3.5.1.-]
- arnT2 (PKB_2816): Undecaprenyl phosphate-alpha-4-amino-4-deoxy-L-arabinose arabinosyl transferase 2 [K07264; EC 2.4.2.43]
- arnT2 (PKB_4723): Undecaprenyl phosphate-alpha-4-amino-4-deoxy-L-arabinose arabinosyl transferase 2 [K07264; EC 2.4.2.43]
- PKB_4724: hypothetical protein [K12962]
- PKB_4725: hypothetical protein [K12963]
- eptA (PKB_1515): Phosphoethanolamine transferase eptA [K03760; EC 2.7.8.43]
- PKB_1669: two-component response regulator [K07662]
- amiA (PKB_0248): N-acetylmuramoyl-L-alanine amidase [K01448; EC 3.5.1.28]
- PKB_5259: N-acetylmuramoyl-L-alanine amidase [K01448; EC 3.5.1.28]
- PKB_1415: putative periplasmic serine endoprotease DegP-like [K04771; EC 3.4.21.107]
- dsbA (PKB_0221): Thiol:disulfide interchange protein DsbA [K03673; EC 1.8.4.15]
- ppiA (PKB_4073): Peptidyl-prolyl cis-trans isomerase A [K03767; EC 5.2.1.8]
- mexA (PKB_0444): Multidrug resistance protein mexA [K03585]
- PKB_0880: putative Resistance-Nodulation-Cell Division (RND) efflux membrane fusion protein [K03585]
- PKB_4844: RND family efflux transporter MFP subunit [K03585]
- PKB_2960: RND family efflux transporter, MFP subunit [K03585]
- mexB (PKB_0445): Multidrug resistance protein MexB [K18138]
- PKB_0879: Uncharacterized transporter [K18138]
- bepe3 (PKB_4843): Efflux pump membrane transporter BepE [K18138]
- PKB_5288: hypothetical protein [K12340]
- PKB_2959: outer membrane protein [K12340]
- lpxA (PKB_1230): Acyl-[acyl-carrier-protein]--UDP-N-acetylglucosamine O-acyltransferase [K00677; EC 2.3.1.129]
- PKB_1342: hypothetical protein [K14205; EC 2.3.2.3]
